Pathway: One carbon pool by folate - Glutamicibacter arilaitensis
KEGG pathway aai00670
Organism: Glutamicibacter arilaitensis (Prokaryotes > Bacteria > Actinomycetota > Glutamicibacter)
Genes are placed on KEGG's reference pathway by orthology. The organism may not use every step.
Class: Metabolism > Metabolism of cofactors and vitamins

C1-unit interconversion, prokaryotes (module M00140, complete in this genome):
1. Tetrahydrofolate <=> 5,10-Methylenetetrahydrofolate. 5,10-Methylenetetrahydrofolate + Glycine + H2O <=> Tetrahydrofolate + L-Serine (R00945, EC 2.1.2.1). Catalysed by glycine hydroxymethyltransferase: glyA (AARI_26190), glyA (AARI_27210).
2. 5,10-Methylenetetrahydrofolate <=> 5,10-Methenyltetrahydrofolate. 5,10-Methylenetetrahydrofolate + NADP+ <=> 5,10-Methenyltetrahydrofolate + NADPH (R01220, EC 1.5.1.5). Catalysed by methylenetetrahydrofolate dehydrogenase (NADP+) / methenyltetrahydrofolate cyclohydrolase: folD (AARI_07070).
3. 5,10-Methenyltetrahydrofolate <=> 10-Formyltetrahydrofolate. 5,10-Methenyltetrahydrofolate + H2O <=> 10-Formyltetrahydrofolate + H+ (R01655, EC 3.5.4.9). Catalysed by methylenetetrahydrofolate dehydrogenase (NADP+) / methenyltetrahydrofolate cyclohydrolase: folD.
4. 10-Formyltetrahydrofolate <=> Tetrahydrofolate. Tetrahydrofolate + Formate + ATP <=> ADP + Orthophosphate + 10-Formyltetrahydrofolate (R00943, EC 6.3.4.3). Catalysed by formate--tetrahydrofolate ligase: fhs (AARI_06420).

Betaine biosynthesis, choline => betaine (module M00555, complete in this genome):
1. Choline => Betaine aldehyde. Choline + Oxygen <=> Betaine aldehyde + Hydrogen peroxide (R01022, EC 1.1.3.17). Catalysed by choline oxidase: codA (AARI_07270).
2. Betaine aldehyde => Betaine. Betaine aldehyde + NAD+ + H2O <=> Betaine + NADH + 2 H+ (R02565, EC 1.2.1.8). Catalysed by betaine-aldehyde dehydrogenase: betB (AARI_07260), AARI_26100. Alternatively: Betaine aldehyde + NADP+ + H2O <=> Betaine + NADPH + 2 H+ (R02566, EC 1.2.1.8). Catalysed by betaine-aldehyde dehydrogenase: betB, AARI_26100. Alternatively: Betaine aldehyde + Oxygen + H2O <=> Betaine + Hydrogen peroxide (R08211, EC 1.1.3.17). Catalysed by choline oxidase: codA.

Methionine degradation (module M00035, partly present):
1. L-Methionine => S-Adenosyl-L-methionine. Orthophosphate + Diphosphate + S-Adenosyl-L-methionine <=> ATP + L-Methionine + H2O (R00177, EC 2.5.1.6). Catalysed by S-adenosylmethionine synthetase: metK (AARI_17070).
2. S-Adenosyl-L-methionine => S-Adenosyl-L-homocysteine. S-Adenosyl-L-methionine + DNA cytosine <=> S-Adenosyl-L-homocysteine + 5-Methylcytosine in DNA (R04858, EC 2.1.1.37). Catalysed by DNA (cytosine-5)-methyltransferase 1: AARI_04020.
3. S-Adenosyl-L-homocysteine => L-Homocysteine. Reaction R00192. No gene is listed for this step.
4. L-Serine + L-Homocysteine => L-Cystathionine. L-Serine + L-Homocysteine <=> L-Cystathionine + H2O (R01290, EC 4.2.1.22). Catalysed by cystathionine beta-synthase: AARI_24020.

Further reactions:
* Tetrahydrofolate <=> 5,10-Methylenetetrahydrofolate. [Protein]-S8-aminomethyldihydrolipoyllysine + Tetrahydrofolate <=> Dihydrolipoylprotein + 5,10-Methylenetetrahydrofolate + Ammonia (R04125, EC 2.1.2.10). Catalysed by glycine cleavage system T protein (aminomethyltransferase): gcvT (AARI_26210).
* 5,10-Methylenetetrahydrofolate <=> Dihydrofolate. dUMP + 5,10-Methylenetetrahydrofolate <=> Dihydrofolate + dTMP (R02101, EC 2.1.1.45). Catalysed by thymidylate synthase: thyA (AARI_23850).
* Dihydrofolate <=> Tetrahydrofolate. Tetrahydrofolate + NAD+ <=> Dihydrofolate + NADH + H+ (R00936, EC 1.5.1.3). Catalysed by dihydrofolate reductase: folA (AARI_23860).
* Dihydrofolate <=> Tetrahydrofolate. Tetrahydrofolate + NADP+ <=> Dihydrofolate + NADPH + H+ (R00939, EC 1.5.1.3). Catalysed by dihydrofolate reductase: folA.
* 5,10-Methenyltetrahydrofolate => Folinic acid. Folinic acid <=> 5,10-Methenyltetrahydrofolate + H2O (R02300, EC 2.1.2.10). Catalysed by glycine cleavage system T protein (aminomethyltransferase): gcvT.
* Folinic acid => 5,10-Methenyltetrahydrofolate. ATP + Folinic acid + H+ <=> ADP + Orthophosphate + 5,10-Methenyltetrahydrofolate (R02301, EC 6.3.3.2). Catalysed by 5-formyltetrahydrofolate cyclo-ligase: AARI_22490.
* 5,10-Methenyltetrahydrofolate => Tetrahydrofolate. 5'-Phosphoribosylglycinamide + 5,10-Methenyltetrahydrofolate + H2O <=> 5'-Phosphoribosyl-N-formylglycinamide + Tetrahydrofolate (R04326, EC 2.1.2.2). Catalysed by phosphoribosylglycinamide formyltransferase 1: purN (AARI_06210).
* 10-Formyltetrahydrofolate => Tetrahydrofolate. 10-Formyltetrahydrofolate + H2O <=> Formate + Tetrahydrofolate (R00944, EC 3.5.1.10). Catalysed by formyltetrahydrofolate deformylase: purU (AARI_07050), purU (AARI_27160), purU (AARI_32180).
* 10-Formyltetrahydrofolate <=> Tetrahydrofolate. 10-Formyltetrahydrofolate + 5'-Phosphoribosylglycinamide <=> Tetrahydrofolate + 5'-Phosphoribosyl-N-formylglycinamide (R04325, EC 2.1.2.2). Catalysed by phosphoribosylglycinamide formyltransferase 1: purN.
* 10-Formyltetrahydrofolate <=> Tetrahydrofolate. 10-Formyltetrahydrofolate + 1-(5'-Phosphoribosyl)-5-amino-4-imidazolecarboxamide <=> Tetrahydrofolate + 1-(5'-Phosphoribosyl)-5-formamido-4-imidazolecarboxamide (R04560, EC 2.1.2.3). Catalysed by phosphoribosylaminoimidazolecarboxamide formyltransferase / IMP cyclohydrolase: purH (AARI_06280).
* Folate => Tetrahydrofolate. Tetrahydrofolate + 2 NAD+ <=> Folate + 2 NADH + 2 H+ (R00937, EC 1.5.1.3). Catalysed by dihydrofolate reductase: folA.
* Folate => Tetrahydrofolate. Tetrahydrofolate + 2 NADP+ <=> Folate + 2 NADPH + 2 H+ (R00940, EC 1.5.1.3). Catalysed by dihydrofolate reductase: folA.
* Folate <=> Dihydrofolate. Dihydrofolate + NAD+ <=> Folate + NADH + H+ (R02235, EC 1.5.1.3). Catalysed by dihydrofolate reductase: folA.
* Folate <=> Dihydrofolate. Dihydrofolate + NADP+ <=> Folate + NADPH + H+ (R02236, EC 1.5.1.3). Catalysed by dihydrofolate reductase: folA.

Other genes on the map:
* gcvP (AARI_26220): glycine dehydrogenase (decarboxylating) [K00281; EC 1.4.4.2]
* lpdA (AARI_20270): dihydrolipoyl dehydrogenase [K00382; EC 1.8.1.4]
* gcvH (AARI_26200): glycine cleavage system H protein [K02437]

Modules complete in this genome:
* C1-unit interconversion, prokaryotes (M00140)
* Betaine biosynthesis, choline => betaine (M00555)
* Glycine cleavage system (M00621)
